Pyridoxal 5'-phosphate salvage in Fusarium gaditjirri

Class: Cofactor metabolism. Proteins placed by automatic annotation (unreviewed entries).

Other members. Genes: FGADI_716 (A0A8H4TMT2), FGADI_6773 (A0A8H4WWB7)
